D-xylose degradation in Lodderomyces parapsilosis CDC317

Class: Carbohydrate metabolism. Proteins placed by automatic annotation (unreviewed entries).

Member: D-xylose reductase (NADH) (EC 1.1.1.430); D-xylose reductase [NAD(P)H] (EC 1.1.1.307); D-xylose reductase (NADPH) (EC 1.1.1.431). Genes: CPAR2_101350 (G8B6L5)
  xylitol + NAD(+) = D-xylose + NADH + H(+) [RHEA:27441]
  xylitol + NADP(+) = D-xylose + NADPH + H(+) [RHEA:27445]
